Biotin metabolism in unclassified Clostridiales 5 (metagenomic species pangenome msp_0270)
Subsystem of Gut microbiome atlas model msp_0270, a genome-scale metabolic model of unclassified Clostridiales 5 (metagenomic species pangenome msp_0270). It holds 3 reactions.
The model file names no subsystems; reactions are grouped by the subsystem or pathway that their identifiers have in BiGG, VMH, KEGG or MetaCyc, so a group may be only a fragment of its pathway.

reaction | equation | compartment | EC | gene rule | PMID
rxn00792: Biotin:CoA ligase (AMP-forming) | PPi + Biotinyl-5-AMP => ATP + H+ + BIOT | cytosol | 6.2.1.11, 6.3.4.9, 6.3.4.10, 6.3.4.11, 6.3.4.15 | - | -
rxn02297: 6-Carboxyhexanoyl-CoA:L-alanine C-carboxyhexanoyltransferase | L-Alanine + H+ + Pimeloyl-CoA => CoA + CO2 + 8-Amino-7-oxononanoate | cytosol | 2.3.1.47 | - | -
rxn06864: Biotinyl-5'-AMP:apo-[carboxylase] ligase (AMP-forming) | Biotinyl-5-AMP + Apo-[carboxylase] => AMP + Holo-[carboxylase] | cytosol | 6.3.4.9, 6.3.4.10, 6.3.4.11, 6.3.4.15 | - | -